Organism: Oryza glaberrima

Inferred computationally, by protein orthology, from the curated rice pathway; names of forms and residue numbers follow that pathway's proteins.

Steps:

Step 1. Pyridoxal kinase
Reaction: ATP + PXL -> ADP + PXLP
Location: cytosol
Enzyme or catalyst: ORGLA12G0153500, pyridoxal kinase activity (EC 2.7.1.35)
Where:
  PXL = pyridoxal
  PXLP = pyridoxal 5'-phosphate(2-)

Members (1): ORGLA12G0153500

Pathway: Pyridoxamine anabolism
Plant Reactome R-OGL-1119303

Parent pathway: Cofactor biosyntheses